# Protein biosynthesis > ribosome biogenesis > large ribosomal subunit (LSU) > LSU proteome > component eL39

Organism: Oryza sativa Japonica Group
Source: MapMan bin assignment (MapMan store resource 541)

Genes assigned to this bin (2):
- LOC4331011 (60S ribosomal protein L39)
- LOC9268459 (60S ribosomal protein L39-3-like)

Identifier: 17.1.2.1.41
Parent bin: Protein biosynthesis > ribosome biogenesis > large ribosomal subunit (LSU) > LSU proteome
